Predicted complex PRR22-VRK3-YY1AP1
Organism: Homo sapiens
Complex Portal accession: CPX-13429

Components:
1. VRK3 (Serine/threonine-protein kinase VRK3, UniProt Q8IV63)
2. PRR22 (Proline-rich protein 22, UniProt Q8IZ63)
3. YY1AP1 (YY1-associated protein 1, UniProt Q9H869)

hu.MAP: huMAP3_13012.1
Evidence: machine learning method evidence used in automatic assertion (ECO:0008004)